EMBL GEMs Traorella massiliensis Marseille P3110: genome-scale metabolic model of Traorella massiliensis Marseille P3110
Built automatically with CarveMe from the RefSeq genome (Machado et al. 2018, PMID 30192979).

The model has 933 reactions, 721 metabolites and 409 genes. Metabolites by compartment: cytosol 492, extracellular space 127, periplasm 102.
The model file names no subsystems; reactions are grouped by the subsystem or pathway that their identifiers have in BiGG, VMH, KEGG or MetaCyc, so a group may be only a fragment of its pathway.

Subsystems (reactions, genes):
- Exchange and demand reactions: 126, 0
- Nucleotide Salvage Pathway: 84, 38
- Alternate Carbon Metabolism: 69, 52
- Transport: 66, 57
- Transport, Inner Membrane: 61, 25
- Cofactor and Prosthetic Group Biosynthesis: 54, 40
- Glycerophospholipid metabolism: 47, 6
- Cell Envelope Biosynthesis: 46, 32
- Transport, Outer Membrane Porin: 32, 0
- Transport, extracellular: 24, 7
- Inorganic Ion Transport and Metabolism: 22, 7
- Glycolysis / Gluconeogenesis: 19, 21
- Purine and Pyrimidine Biosynthesis: 18, 18
- Arginine and proline metabolism: 13, 6
- Tyrosine, Tryptophan, and Phenylalanine Metabolism: 13, 12
- Pentose phosphate pathway: 13, 16
- Pyruvate metabolism: 12, 7
- Threonine and Lysine Metabolism: 12, 12
- Valine, leucine, and isoleucine metabolism: 10, 3
- Methionine Metabolism: 10, 4
- Folate Metabolism: 8, 7
- Amino acids and related molecules: 7, 5
- Alanine and Aspartate Metabolism: 7, 11
- Reactions with no subsystem: 7, 7
- Carbohydrates and related molecules: 7, 5
- Citric Acid Cycle: 6, 5
- Glycine and Serine Metabolism: 6, 5
- Nucleotides and nucleic acids: 6, 2
- 4 hydroxyphenylacetate catabolism: 5, 2
- Histidine metabolism: 5, 5
- Cysteine Metabolism: 5, 4
- Energy Metabolism: 5, 4
- Murein Recycling: 4, 2
- Nitrogen metabolism: 4, 2
- Methylglyoxal Metabolism: 4, 3
- Pyrimidine metabolism: 4, 4
- Glutamate metabolism: 4, 4
- Anaplerotic Reactions: 4, 4
- Galactose metabolism: 3, 1
- Butanoate metabolism: 3, 1
- Nucleotide Metabolism: 3, 3
- Starch metabolism: 3, 2
- Oxidative Phosphorylation: 3, 4
- Starch and sucrose metabolism: 3, 3
- Murein Biosynthesis: 3, 3
- NAD Metabolism: 3, 3
- Amino Acid Metabolism: 3, 0
- 1 2 Propanediol Catabolism: 2, 1
- Aromatic Acid Breakdown: 2, 1
- Glycerolipid metabolism: 2, 3
- Tryptophan metabolism: 2, 4
- Purine metabolism: 2, 1
- Sulfur metabolism: 2, 0
- ATP-driven transport: 2, 8
- Aromatic Compound degradation: 2, 0
- Folate biosynthesis: 2, 0
- Polyprenyl Metabolism: 2, 1
- Fructose and mannose metabolism: 2, 3
- Transport, Outer Membrane: 2, 0
- Central Metabolism: 2, 2
- Biomass and maintenance functions: 2, 3
- TCA cycle: 2, 2
- Gluconeogenesis: 2, 0
- Tyrosine metabolism: 1, 0
- Nucleotides: 1, 1
- IMP Biosynthesis: 1, 0
- beta-Alanine metabolism: 1, 0
- Urea cycle/amino group metabolism: 1, 1
- Glycine, serine and threonine metabolism: 1, 0
- Other Amino Acid Metabolism: 1, 1
- Putative Transporters: 1, 0
- Glyoxylate Metabolism: 1, 0
- Glycogen Metabolism: 1, 1
- Calvin cycle/Pentose phosphate pathway: 1, 0
- Citrate cycle (TCA cycle): 1, 1
- Inositol Metabolism: 1, 0
- Nicotinate and nicotinamide metabolism: 1, 1
- Fatty Acid Metabolism: 1, 0
- Respiration: 1, 1
- Vitamins and Cofactor Biosynthesis: 1, 1
- Secondary transporters: 1, 0
- Glycogen and sucrose metabolism: 1, 0
- Oxidoreduction of electron transfer metabolites: 1, 0
- FUM transport: 1, 0
- Lipopolysaccharide biosynthesis: 1, 1
- Cofactor and Prosthetic Group Metabolism: 1, 2
- Glycine, serine, alanine, and threonine metabolism: 1, 1
- Aminosugar metabolism: 1, 2

Biomass reaction Biomass reaction: 0.000215957 10-Formyltetrahydrofolate + 0.497466 L-Alanine + 0.000215957 S-Adenosyl-L-methionine + 0.286451 L-Arginine + 0.233442 L-Asparagine + 0.233442 L-Aspartate + 52.4155 ATP + 0.00504062 Calcium + 0.00504062 Chloride + 0.000557809 Coenzyme A + 9.68419e-05 Co2+ + 0.129292 CTP + 0.000686609 Cu2+ + 0.0886878 L-Cysteine + 0.0253397 DATP + 0.0261638 DCTP + 0.0261638 DGTP + 0.0253397 DTTP + 0.000215957 Flavin adenine dinucleotide oxidized + 0.00650293 Fe2+ + 0.00756142 Fe3+ + 0.254849 L-Glutamine + 0.254849 L-Glutamate + 0.59329 Glycine + 0.208303 GTP + 47.0666 H2O + 0.0917461 L-Histidine + 0.281354 L-Isoleucine + 0.189029 Potassium + 0.436303 L-Leucine + 0.332324 L-Lysine + 0.148832 L-Methionine + 0.00840103 Magnesium + 0.000215957 5,10-Methylenetetrahydrofolate + 0.000669178 Mn2+ + 9.68419e-05 Menaquinol 8 + 0.00177318 Nicotinamide adenine dinucleotide + 0.000432883 Nicotinamide adenine dinucleotide phosphate + 0.179414 L-Phenylalanine + 0.214074 L-Proline + 0.000215957 Pyridoxal 5'-phosphate + 0.000215957 Riboflavin + 0.208977 L-Serine + 0.004201 Sulfate + 0.000215957 5,6,7,8-Tetrahydrofolate + 0.000215957 Thiamine diphosphate + 0.245675 L-Threonine + 0.0550478 L-Tryptophan + 0.133541 L-Tyrosine + 0.0968419 Undecaprenyl-diphospho-N-acetylmuramoyl-(N-acetylglucosamine)-L-ala-D-glu-meso-2,6-diaminopimeloyl-D-ala-D-ala + 0.139553 UTP + 0.409798 L-Valine + 0.000330231 Zinc => 52.2462 ADP + 52.2462 H+ + 52.242 Phosphate + 0.749462 Diphosphate